FAD biosynthesis in Streptococcus vicugnae

Class: Cofactor biosynthesis. Proteins placed by automatic annotation (unreviewed entries).

Sub-pathway: FAD from FMN
Step 1 of 1: FAD synthase (EC 2.7.7.2); riboflavin kinase (EC 2.7.1.26). Genes: E0E04_06325 (A0A4R5G5H0)
  FMN + ATP + H(+) = FAD + diphosphate [RHEA:17237]
  riboflavin + ATP = FMN + ADP + H(+) [RHEA:14357]
